# Huntington disease - Hylobates moloch (silvery gibbon)
KEGG pathway hmh05016
Organism: Hylobates moloch (silvery gibbon) (Eukaryotes > Animals > Mammals > Primates)
Projected from a reference pathway through KEGG orthologs, so not all of it need apply to this organism.
Class: Human Diseases > Neurodegenerative disease

Huntington disease (HD) is an autosomal-dominant neurodegenerative disorder that primarily affects medium spiny striatal neurons (MSN). The symptoms are choreiform, involuntary movements, personality changes and dementia. HD is caused by a CAG repeat expansion in the IT15 gene, which results in a long stretch of polyglutamine (polyQ) close to the amino-terminus of the HD protein huntingtin (Htt). Mutant Htt (mHtt) has effects both in the cytoplasm and in the nucleus. Full-length huntingtin is cleaved by proteases in the cytoplasm, leading to the formation of cytoplasmic and neuritic aggregates. mHtt also alters vesicular transport and recycling, causes cytosolic and mitochondrial Ca2+  overload, triggers endoplasmic reticulum stress through proteasomal dysfunction, and impairs autophagy function, increasing neuronal death susceptibility. N-terminal fragments containing the polyQ strech translocate to the nucleus where they impair transcription and induce neuronal death.

Interactions and regulation (reference wiring, genes placed by orthology):
- Key: -> activation, -| inhibition, => induced expression, =| repressed expression, --- binding, -+- dissociation, ..> indirect effect, -/- lost interaction, ... state change.
- HTT -/- REST
- the complex of REST + RCOR1 + SIN3A + HDAC2/HDAC1 =| BDNF
- HTT -/- the complex of CLTA group (CLTA, CLTB, CLTCL1, CLTC) + AP2A1 group (AP2A1, AP2B1, AP2M1, 116463885 [AP2A], 116463889 [AP2A], 116471978 [AP2B1], 116811353 [AP2B1], 116478300 [AP2S1]) + HIP1
- HTT -> MAPK8/MAPK9/MAPK10
- MAPK8/MAPK9/MAPK10 -| KIF5B group (KIF5B, KIF5A, KIF5C, KLC2, KLC4, KLC1, KLC3) (phosphorylation)
- HTT -/- HIP1
- the complex of HIP1 + IFT57 + CASP8 -> CASP3
- the complex of CREB1 group (CREB1, CREB3L1, CREB3L4, CREB3L2, CREB3L3, CREB3, CREB5) + HTT + TAF4B/TAF4 -/- PPARGC1A
- PPARGC1A -/- TFAM; NRF1; SOD1; SOD2; GPX7 group (GPX7, GPX2, GPX5, GPX6, GPX3, GPX8, GPX1)
- HTT -| STX1A
- STX1A -| CACNA1B
- the complex of HTT + TP53 => BAX; BBC3
- L-Glutamate -> GRM5; GRIN1/GRIN2B; GRIA1 group (GRIA1, GRIA3, GRIA4, 116463465 [GRIA2], 116463489 [GRIA2])
- GRM5 -> GNAQ
- GNAQ -> PLCB3 group (PLCB3, PLCB4, PLCB1, PLCB2)
- PLCB3 group -> D-myo-Inositol 1,4,5-trisphosphate
- D-myo-Inositol 1,4,5-trisphosphate -> ITPR1
- DLG4 -> GRIN1/GRIN2B
- Calcium cation -> TGM2
- HTT -> ITPR1
- HTT -| SDHA group (SDHA, SDHB, SDHC, SDHD, 116464049 [SDHB], 116814392 [SDHD]); 116478821 [UQCRFS1] group (116478821 [UQCRFS1], 116813689 [CYC1], 116473447 [QCR1], 116471120 [QCR2], 116480828 [QCR6], 116473111 [QCR6], 116457103 [QCR7], 116471795 [QCR7], 116813443 [QCR7], 116480043 [QCR8], 116470828 [QCR8], 116459021 [QCR9], 116811705 [QCR9], 116484013 [QCR10], 116484546 [QCR10], 116478869 [QCR10])
- HTT -| KCNJ10 (indirect effect)
- the complex of ERN1 + TRAF2 -> MAP3K5
- MAP3K5 -> MAP2K7
- MAP2K7 -> MAPK8/MAPK9/MAPK10 (phosphorylation)
- HTT -> MAP3K10/116464513 [MAP3K10]/116464517 [MAP3K10]
- HTT -| the complex of PSMA6 group (PSMA6, PSMA2, PSMA4, PSMA8, PSMA7, PSMA5, PSMA1, PSMA3, PSMB6, PSMB7, PSMB3, PSMB2, PSMB5, PSMB1, PSMB4, 116476791 [PSMA2], 116473013 [PSMA4], 116810323 [PSMB3]) + PSMC2 group (PSMC2, PSMC1, PSMC4, PSMC6, PSMC3, PSMC5, PSMD2, PSMD1, PSMD3, PSMD9, PSMD12, PSMD11, PSMD6, PSMD7, PSMD13, PSMD4, PSMD14, PSMD8, ADRM1, SEM1, 116461712 [PSMC2], 116809684 [PSMC1], 116471161 [PSMC1], 116813279 [PSMC6])
- MAP3K10/116464513 [MAP3K10]/116464517 [MAP3K10] -> MAP2K7 (phosphorylation)
- 116476907 [CYC] group (116476907 [CYC], 116809676 [CYC], 116811446 [CYC], 116471160 [CYC], 116812987 [CYC]) -> CASP9
- CASP9 -> CASP3
- APAF1 -> CASP9
- MTOR -| the complex of ULK1/ULK2 + ATG13 + RB1CC1 + ATG101 (phosphorylation)
- AMBRA1 -> BECN1/BECN2 (phosphorylation)
- HTT -| BECN1/BECN2
- ATG2B/ATG2A --- WIPI2 group (WIPI2, WIPI1, 116811370 [WIPI1_2], 116475268 [WIPI1_2])
- RB1CC1 -> the complex of BECN1/BECN2 + PIK3R4 + NRBF2 + PIK3C3 + ATG14 (phosphorylation)
- the complex of BECN1/BECN2 + PIK3R4 + NRBF2 + PIK3C3 + ATG14 -> 1-Phosphatidyl-1D-myo-inositol 3-phosphate
- 1-Phosphatidyl-1D-myo-inositol 3-phosphate -> WIPI2 group

Genes:
- CLTA (116475086): clathrin light chain A isoform X1 [K04644]
- CLTB (116471914): clathrin light chain B isoform X1 [K04645]
- CLTCL1 (116458692): clathrin heavy chain 2 isoform X3 [K04646]
- CLTC (116474318): clathrin heavy chain 1 [K04646]
- HIP1 (116811348): huntingtin-interacting protein 1 isoform X1 [K04559]
- AP2A1 (116478178): AP-2 complex subunit alpha-1 isoform X1 [K11824]
- 116463885: AP-2 complex subunit alpha-2 isoform X1 [K11824]
- 116463889: AP-2 complex subunit alpha-2-like isoform X1 [K11824]
- 116471978: LOW QUALITY PROTEIN: AP-2 complex subunit beta-like [K11825]
- 116811353: LOW QUALITY PROTEIN: AP-2 complex subunit beta-like [K11825]
- AP2B1 (116474498): AP-2 complex subunit beta isoform X1 [K11825]
- AP2M1 (116479892): AP-2 complex subunit mu [K11826]
- 116478300: AP-2 complex subunit sigma isoform X2 [K11827]
- HTT (116457078): huntingtin isoform X2 [K04533]
- DCTN1 (116483874): dynactin subunit 1 isoform X1 [K04648]
- DCTN2 (116480864): dynactin subunit 2 isoform X1 [K10424]
- DCTN3 (116475034): dynactin subunit 3 [K10425]
- DCTN4 (116471723): dynactin subunit 4 isoform X1 [K10426]
- DCTN5 (116471143): dynactin subunit 5 isoform X1 [K10427]
- 116472309: dynactin subunit 5-like [K10427]
- 116464853: dynactin subunit 6-like [K10428]
- DCTN6 (116462135): dynactin subunit 6 [K10428]
- ACTR1A (116484283): alpha-centractin isoform X1 [K16575]
- ACTR1B (116482984): beta-centractin isoform X1 [K16575]
- ACTR10 (116484777): actin-related protein 10 [K16576]
- HAP1 (116474837): LOW QUALITY PROTEIN: huntingtin-associated protein 1 [K04647]
- DNAH2 (116459055): dynein axonemal heavy chain 2 isoform X1 [K10408]
- DNAH10 (116477715): dynein axonemal heavy chain 10 [K10408]
- DNAH9 (116459472): dynein axonemal heavy chain 9 [K10408]
- DNAH12 (116469188): dynein axonemal heavy chain 12 [K10408]
- DNAH7 (116810514): dynein axonemal heavy chain 7 [K10408]
- DNAH8 (116460257): dynein axonemal heavy chain 8 isoform X1 [K10408]
- DNAH3 (116471111): dynein axonemal heavy chain 3 [K10408]
- DNAH11 (116813230): dynein axonemal heavy chain 11 [K10408]
- DNAH1 (116473403): dynein axonemal heavy chain 1 [K10408]
- DNAH6 (116483345): dynein axonemal heavy chain 6 isoform X1 [K10408]
- DNAH5 (116457106): dynein axonemal heavy chain 5 [K10408]
- DNAH17 (116483747): dynein axonemal heavy chain 17 [K10408]
- DNALI1 (116472963): axonemal dynein light intermediate polypeptide 1 [K10410]
- DNAI1 (116475381): dynein axonemal intermediate chain 1 isoform X1 [K10409]
- DNAI2 (116483072): dynein axonemal intermediate chain 2 isoform X1 [K11143]
- DNAL1 (116456326): dynein axonemal light chain 1 [K10411]
- DNAL4 (116459401): dynein axonemal light chain 4 [K10412]
- 116459291: tubulin alpha-8 chain [K07374]
- 116468915: tubulin alpha-4A chain isoform X2 [K07374]
- TUBA1A (116461664): tubulin alpha-1A chain [K07374]
- 116461665: tubulin alpha-1C chain [K07374]
- 116461669: tubulin alpha-1B chain [K07374]
- 116462964: tubulin alpha-3 chain [K07374]
- TUBAL3 (116474604): tubulin alpha chain-like 3 isoform X1 [K07374]
- 116467188: tubulin alpha-3 chain-like [K07374]
- TUBB4B (116475928): tubulin beta-4B chain [K07375]
- TUBB8B (116476254): LOW QUALITY PROTEIN: tubulin beta 8B [K07375]
- TUBB6 (116468766): tubulin beta-6 chain isoform X1 [K07375]
- TUBB (116460085): tubulin beta chain [K07375]
- TUBB4A (116478333): tubulin beta-4A chain [K07375]
- 116460404: tubulin beta-1 chain-like [K07375]
- 116470666: tubulin beta-8 chain isoform X2 [K07375]
- 116463286: tubulin beta-1 chain-like [K07375]
- 116463372: tubulin beta-1 chain [K07375]
- 116464297: tubulin beta-3 chain [K07375]
- 116464528: tubulin beta-8 chain-like isoform X1 [K07375]
- 116464579: tubulin beta-8 chain-like isoform X1 [K07375]
- 116465307: tubulin beta-8 chain-like [K07375]
- 116465541: tubulin beta-8 chain-like isoform X2 [K07375]
- 116457218: tubulin beta-8 chain-like [K07375]
- MAPK8 (116460769): mitogen-activated protein kinase 8 isoform X1 [K04440; EC 2.7.11.24]
- MAPK9 (116471970): mitogen-activated protein kinase 9 isoform X1 [K04440; EC 2.7.11.24]
- MAPK10 (116463128): mitogen-activated protein kinase 10 isoform X1 [K04440; EC 2.7.11.24]
- KIF5B (116461914): kinesin-1 heavy chain isoform X1 [K10396; EC 5.6.1.3]
- KIF5A (116480862): kinesin heavy chain isoform X1 [K10396; EC 5.6.1.3]
- KIF5C (116462985): kinesin heavy chain [K10396; EC 5.6.1.3]
- KLC2 (116469037): kinesin light chain 2 isoform X2 [K10407]
- KLC4 (116460468): kinesin light chain 4 isoform X1 [K10407]
- KLC1 (116456097): kinesin light chain 1 isoform X1 [K10407]
- KLC3 (116483357): kinesin light chain 3 [K10407]
- IFT57 (116466977): intraflagellar transport protein 57 homolog [K04638]
- CASP8 (116810454): caspase-8 isoform X1 [K04398; EC 3.4.22.61]
- CASP3 (116466067): caspase-3 isoform X1 [K02187; EC 3.4.22.56]
- GRM5 (116476794): metabotropic glutamate receptor 5 isoform X1 [K04604]
- GNAQ (116475178): guanine nucleotide-binding protein G(q) subunit alpha [K04634]
- PLCB3 (116468938): 1-phosphatidylinositol 4,5-bisphosphate phosphodiesterase beta-3 [K05858; EC 3.1.4.11]
- PLCB4 (116461202): 1-phosphatidylinositol 4,5-bisphosphate phosphodiesterase beta-4 isoform X1 [K05858; EC 3.1.4.11]
- PLCB1 (116461370): 1-phosphatidylinositol 4,5-bisphosphate phosphodiesterase beta-1 isoform X2 [K05858; EC 3.1.4.11]
- PLCB2 (116481969): 1-phosphatidylinositol 4,5-bisphosphate phosphodiesterase beta-2 isoform X6 [K05858; EC 3.1.4.11]
- STX1A (116811658): syntaxin-1A isoform X1 [K04560]
- CACNA1B (116475947): voltage-dependent N-type calcium channel subunit alpha-1B isoform X1 [K04849]
- GRIN1 (116475911): glutamate receptor ionotropic, NMDA 1 isoform X2 [K05208]
- GRIN2B (116472713): glutamate receptor ionotropic, NMDA 2B [K05210]
- ITPR1 (116466681): inositol 1,4,5-trisphosphate receptor type 1 isoform X1 [K04958]
- DLG4 (116459315): disks large homolog 4 isoform X1 [K11828]
- GRIA1 (116471746): glutamate receptor 1 isoform X1 [K05197]
- 116463465: glutamate receptor 2 [K05198]
- 116463489: glutamate receptor 2 [K05198]
- GRIA3 (116812014): glutamate receptor 3 isoform X2 [K05199]
- GRIA4 (116476877): glutamate receptor 4 isoform X4 [K05200]
- TGM2 (116461015): protein-glutamine gamma-glutamyltransferase 2 [K05625; EC 2.3.2.13]
- SLC1A3 (116456906): excitatory amino acid transporter 1 [K05614]
- SLC1A2 (116476357): excitatory amino acid transporter 2 isoform X1 [K05613]
- KCNJ10 (116469219): ATP-sensitive inward rectifier potassium channel 10 [K05003]
- REST (116467953): RE1-silencing transcription factor [K09222]
- SIN3A (116482404): paired amphipathic helix protein Sin3a [K11644]
- RCOR1 (116484816): REST corepressor 1 isoform X2 [K11829]
- HDAC2 (116471149): histone deacetylase 2 [K06067; EC 3.5.1.98]
- HDAC1 (116472879): histone deacetylase 1 isoform X1 [K06067; EC 3.5.1.98]
- POLR2A (116459477): DNA-directed RNA polymerase II subunit RPB1 [K03006; EC 2.7.7.6]
- POLR2B (116476581): DNA-directed RNA polymerase II subunit RPB2 [K03010; EC 2.7.7.6]
- POLR2C (116471303): DNA-directed RNA polymerase II subunit RPB3 [K03011]
- POLR2D (116462957): DNA-directed RNA polymerase II subunit RPB4 [K03012]
- POLR2E (116464931): DNA-directed RNA polymerases I, II, and III subunit RPABC1 [K03013]
- POLR2F (116459400): DNA-directed RNA polymerases I, II, and III subunit RPABC2 isoform X1 [K03014]
- POLR2G (116468902): DNA-directed RNA polymerase II subunit RPB7 isoform X1 [K03015]
- POLR2H (116479907): DNA-directed RNA polymerases I, II, and III subunit RPABC3 isoform X1 [K03016]
- POLR2I (116478942): DNA-directed RNA polymerase II subunit RPB9 isoform X1 [K03017]
- POLR2L (116466605): DNA-directed RNA polymerases I, II, and III subunit RPABC5 [K03007]
- POLR2J (116811000): DNA-directed RNA polymerase II subunit RPB11-a isoform X1 [K03008]
- 116467257: DNA-directed RNA polymerases I, II, and III subunit RPABC4-like [K03009]
- 116462054: DNA-directed RNA polymerases I, II, and III subunit RPABC4-like [K03009]
- POLR2K (116813469): DNA-directed RNA polymerases I, II, and III subunit RPABC4 isoform X2 [K03009]
- BDNF (116476405): brain-derived neurotrophic factor isoform X1 [K04355]
- EP300 (116458301): histone acetyltransferase p300 [K04498; EC 2.3.1.48]
- CREBBP (116462715): CREB-binding protein isoform X1 [K04498; EC 2.3.1.48]
- TAF4B (116468653): transcription initiation factor TFIID subunit 4B isoform X2 [K03129]
- TAF4 (116461462): transcription initiation factor TFIID subunit 4 [K03129]
- TBPL2 (116485087): TATA box-binding protein-like 2 [K03120]
- TBPL1 (116472573): TATA box-binding protein-like 1 [K03120]
- TBP (116474201): TATA-box-binding protein [K03120]
- SP1 (116481003): transcription factor Sp1 isoform X1 [K04684]
- CREB1 (116810385): cyclic AMP-responsive element-binding protein 1 isoform X3 [K05870]
- CREB3L1 (116476303): cyclic AMP-responsive element-binding protein 3-like protein 1 [K09048]
- CREB3L4 (116469376): cyclic AMP-responsive element-binding protein 3-like protein 4 isoform X1 [K09048]
- CREB3L2 (116814406): cyclic AMP-responsive element-binding protein 3-like protein 2 [K09048]
- CREB3L3 (116483538): cyclic AMP-responsive element-binding protein 3-like protein 3 isoform X1 [K09048]
- CREB3 (116475074): cyclic AMP-responsive element-binding protein 3 [K09048]
- CREB5 (116812715): cyclic AMP-responsive element-binding protein 5 isoform X5 [K09047]
- PPARGC1A (116456631): peroxisome proliferator-activated receptor gamma coactivator 1-alpha isoform X1 [K07202]
- PPARG (116466751): peroxisome proliferator-activated receptor gamma isoform X1 [K08530]
- TFAM (116458192): transcription factor A, mitochondrial [K11830]
- NRF1 (116814351): nuclear respiratory factor 1 isoform X1 [K11831]
- SOD1 (116482392): superoxide dismutase [Cu-Zn] [K04565; EC 1.15.1.1]
- SOD2 (116473534): superoxide dismutase [Mn], mitochondrial [K04564; EC 1.15.1.1]
- GPX7 (116457764): glutathione peroxidase 7 [K00432; EC 1.11.1.9]
- GPX2 (116484933): glutathione peroxidase 2 [K00432; EC 1.11.1.9]
- GPX5 (116459940): epididymal secretory glutathione peroxidase isoform X3 [K00432; EC 1.11.1.9]
- GPX6 (116459941): glutathione peroxidase 6 [K00432; EC 1.11.1.9]
- GPX3 (116471728): glutathione peroxidase 3 [K00432; EC 1.11.1.9]
- GPX8 (116462435): probable glutathione peroxidase 8 isoform X1 [K00432; EC 1.11.1.9]
- GPX1 (116473477): glutathione peroxidase 1 isoform X1 [K00432; EC 1.11.1.9]
- UCP1 (116464311): mitochondrial brown fat uncoupling protein 1 [K08769]
- TP53 (116459052): cellular tumor antigen p53 [K04451]
- BAX (116478225): apoptosis regulator BAX isoform X3 [K02159]
- BBC3 (116478291): bcl-2-binding component 3 isoform X1 [K10132]
- NDUFV1 (116469089): NADH dehydrogenase [ubiquinone] flavoprotein 1, mitochondrial isoform X1 [K03942; EC 7.1.1.2]
- NDUFV2 (116468740): NADH dehydrogenase [ubiquinone] flavoprotein 2, mitochondrial isoform X2 [K03943; EC 7.1.1.2]
- NDUFV3 (116481681): NADH dehydrogenase [ubiquinone] flavoprotein 3, mitochondrial isoform X1 [K03944]
- NDUFA1 (116811998): NADH dehydrogenase [ubiquinone] 1 alpha subcomplex subunit 1 [K03945]
- NDUFA2 (116471600): NADH dehydrogenase [ubiquinone] 1 alpha subcomplex subunit 2 isoform X1 [K03946]
- 116812249: NADH dehydrogenase (ubiquinone) 1 alpha subcomplex subunit 2 [K03946]
- 116457665: NADH dehydrogenase (ubiquinone) 1 alpha subcomplex subunit 3 [K03947]
- 116471190: NADH dehydrogenase (ubiquinone) 1 alpha subcomplex subunit 3 [K03947]
- NDUFA3 (116479184): NADH dehydrogenase [ubiquinone] 1 alpha subcomplex subunit 3 [K03947]
- 116469688: NADH dehydrogenase (ubiquinone) 1 alpha subcomplex subunit 4 [K03948]
- 116469796: NADH dehydrogenase (ubiquinone) 1 alpha subcomplex subunit 4 [K03948]
- 116811178: NADH dehydrogenase (ubiquinone) 1 alpha subcomplex subunit 4 [K03948]
- COXFA4 (116813617): cytochrome c oxidase subunit NDUFA4 [K03948]
- 116468192: NADH dehydrogenase (ubiquinone) 1 alpha subcomplex subunit 4 [K03948]
- 116459108: NADH dehydrogenase (ubiquinone) 1 alpha subcomplex subunit 5 [K03949]
- 116466356: NADH dehydrogenase (ubiquinone) 1 alpha subcomplex subunit 5 [K03949]
- 116471218: NADH dehydrogenase (ubiquinone) 1 alpha subcomplex subunit 5 [K03949]
- NDUFA5 (116814302): NADH dehydrogenase [ubiquinone] 1 alpha subcomplex subunit 5 isoform X1 [K03949]
- NDUFA6 (116458807): NADH dehydrogenase [ubiquinone] 1 alpha subcomplex subunit 6 [K03950]
- NDUFA7 (116478399): NADH dehydrogenase [ubiquinone] 1 alpha subcomplex subunit 7 [K03951]
- NDUFA8 (116475617): NADH dehydrogenase [ubiquinone] 1 alpha subcomplex subunit 8 [K03952]
- NDUFA9 (116472560): NADH dehydrogenase [ubiquinone] 1 alpha subcomplex subunit 9, mitochondrial isoform X1 [K03953]
- NDUFA10 (116814514): NADH dehydrogenase [ubiquinone] 1 alpha subcomplex subunit 10, mitochondrial isoform X3 [K03954]
- NDUFAB1 (116471141): acyl carrier protein, mitochondrial [K03955]
- 116464026: NADH dehydrogenase (ubiquinone) 1 alpha subcomplex subunit 11 [K03956]
- 116464030: NADH dehydrogenase (ubiquinone) 1 alpha subcomplex subunit 11 [K03956]
- NDUFA12 (116479108): NADH dehydrogenase [ubiquinone] 1 alpha subcomplex subunit 12 isoform X1 [K11352]
- NDUFA13 (116478746): NADH dehydrogenase [ubiquinone] 1 alpha subcomplex subunit 13 isoform X1 [K11353]
- 116476238: NADH dehydrogenase (ubiquinone) 1 beta subcomplex subunit 1 [K03957]
- NDUFB1 (116484857): NADH dehydrogenase [ubiquinone] 1 beta subcomplex subunit 1 isoform X1 [K03957]
- NDUFB2 (116814430): NADH dehydrogenase [ubiquinone] 1 beta subcomplex subunit 2, mitochondrial isoform X1 [K03958]
- 116475658: NADH dehydrogenase (ubiquinone) 1 beta subcomplex subunit 3 [K03959]
- 116456270: NADH dehydrogenase (ubiquinone) 1 beta subcomplex subunit 3 [K03959]
- 116483082: NADH dehydrogenase (ubiquinone) 1 beta subcomplex subunit 4 [K03960]
- 116811503: NADH dehydrogenase (ubiquinone) 1 beta subcomplex subunit 4 [K03960]
- NDUFB4 (116466891): NADH dehydrogenase [ubiquinone] 1 beta subcomplex subunit 4 [K03960]
- NDUFB5 (116481268): NADH dehydrogenase [ubiquinone] 1 beta subcomplex subunit 5, mitochondrial isoform X1 [K03961]
- NDUFB6 (116458229): NADH dehydrogenase [ubiquinone] 1 beta subcomplex subunit 6 isoform X1 [K03962]
- NDUFB7 (116478601): NADH dehydrogenase [ubiquinone] 1 beta subcomplex subunit 7 [K03963]
- NDUFB8 (116485009): NADH dehydrogenase [ubiquinone] 1 beta subcomplex subunit 8, mitochondrial [K03964]
- NDUFB9 (116813580): NADH dehydrogenase [ubiquinone] 1 beta subcomplex subunit 9 isoform X1 [K03965]
- NDUFB10 (116462643): NADH dehydrogenase [ubiquinone] 1 beta subcomplex subunit 10 isoform X1 [K03966]
- 116476180: NADH dehydrogenase (ubiquinone) 1 beta subcomplex subunit 11 [K11351]
- NDUFB11 (116811635): NADH dehydrogenase [ubiquinone] 1 beta subcomplex subunit 11, mitochondrial [K11351]
- NDUFS1 (116810400): NADH-ubiquinone oxidoreductase 75 kDa subunit, mitochondrial [K03934; EC 7.1.1.2]
- NDUFS2 (116473340): NADH dehydrogenase [ubiquinone] iron-sulfur protein 2, mitochondrial isoform X1 [K03935; EC 7.1.1.2]
- NDUFS3 (116476267): NADH dehydrogenase [ubiquinone] iron-sulfur protein 3, mitochondrial [K03936; EC 7.1.1.2]
- NDUFS4 (116462285): NADH dehydrogenase [ubiquinone] iron-sulfur protein 4, mitochondrial isoform X1 [K03937]
- 116479923: NADH dehydrogenase (ubiquinone) Fe-S protein 5 [K03938]
- NDUFS5 (116472984): NADH dehydrogenase [ubiquinone] iron-sulfur protein 5 [K03938]
- 116474589: NADH dehydrogenase (ubiquinone) Fe-S protein 5 [K03938]
- 116464274: NADH dehydrogenase (ubiquinone) Fe-S protein 6 [K03939]
- 116464279: NADH dehydrogenase (ubiquinone) Fe-S protein 6 [K03939]
- NDUFS6 (116456788): NADH dehydrogenase [ubiquinone] iron-sulfur protein 6, mitochondrial [K03939]
- NDUFS7 (116484171): NADH dehydrogenase [ubiquinone] iron-sulfur protein 7, mitochondrial isoform X2 [K03940; EC 7.1.1.2]
- NDUFS8 (116469098): NADH dehydrogenase [ubiquinone] iron-sulfur protein 8, mitochondrial [K03941; EC 7.1.1.2]
- NDUFC1 (116464170): NADH dehydrogenase [ubiquinone] 1 subunit C1, mitochondrial [K03967]
- NDUFC2 (116476737): NADH dehydrogenase [ubiquinone] 1 subunit C2 [K03968]
- SDHA (116456796): succinate dehydrogenase [ubiquinone] flavoprotein subunit, mitochondrial [K00234; EC 1.3.5.1]
- SDHB (116812984): succinate dehydrogenase [ubiquinone] iron-sulfur subunit, mitochondrial [K00235; EC 1.3.5.1]
- 116464049: LOW QUALITY PROTEIN: succinate dehydrogenase [ubiquinone] iron-sulfur subunit, mitochondrial [K00235; EC 1.3.5.1]
- SDHC (116473332): succinate dehydrogenase cytochrome b560 subunit, mitochondrial isoform X1 [K00236]
- SDHD (116476941): succinate dehydrogenase [ubiquinone] cytochrome b small subunit, mitochondrial isoform X1 [K00237]
- 116814392: succinate dehydrogenase (ubiquinone) membrane anchor subunit [K00237]
- 116478821: cytochrome b-c1 complex subunit Rieske, mitochondrial [K00411; EC 7.1.1.8]
- 116813689: ubiquinol-cytochrome c reductase cytochrome c1 subunit [K00413]
- 116473447: ubiquinol-cytochrome c reductase core subunit 1 [K00414]
- 116471120: ubiquinol-cytochrome c reductase core subunit 2 [K00415]
- 116480828: ubiquinol-cytochrome c reductase subunit 6 [K00416]
- 116473111: ubiquinol-cytochrome c reductase subunit 6 [K00416]
- 116457103: ubiquinol-cytochrome c reductase subunit 7 [K00417]
- 116471795: ubiquinol-cytochrome c reductase subunit 7 [K00417]
- 116813443: ubiquinol-cytochrome c reductase subunit 7 [K00417]
- 116480043: ubiquinol-cytochrome c reductase subunit 8 [K00418]
- 116470828: ubiquinol-cytochrome c reductase subunit 8 [K00418]
- 116459021: ubiquinol-cytochrome c reductase subunit 9 [K00419]
- 116811705: ubiquinol-cytochrome c reductase subunit 9 [K00419]
- 116484013: ubiquinol-cytochrome c reductase subunit 10 [K00420]
- 116484546: ubiquinol-cytochrome c reductase subunit 10 [K00420]
- 116478869: ubiquinol-cytochrome c reductase subunit 10 [K00420]
- 116470741: cytochrome c oxidase subunit 4 [K02263]
- 116461312: cytochrome c oxidase subunit 4 [K02263]
- 116467991: cytochrome c oxidase subunit 5a [K02264]
- 116481919: cytochrome c oxidase subunit 5a [K02264]
- 116456926: cytochrome c oxidase subunit 5b [K02265]
- 116466323: cytochrome c oxidase subunit 5b [K02265]
- 116482986: cytochrome c oxidase subunit 5b [K02265]
- 116477827: cytochrome c oxidase subunit 6a [K02266]
- 116471196: cytochrome c oxidase subunit 6a [K02266]
- 116478914: cytochrome c oxidase subunit 6b [K02267]
- 116479218: cytochrome c oxidase subunit 6b [K02267]
- 116813467: cytochrome c oxidase subunit 6c [K02268]
- 116468858: cytochrome c oxidase subunit 7a [K02270]
- 116478944: cytochrome c oxidase subunit 7a [K02270]
- COX7A2L (116483639): cytochrome c oxidase subunit 7a [K02270]
- 116458524: cytochrome c oxidase subunit 7b [K02271]
- 116460740: cytochrome c oxidase subunit 7b [K02271]
- 116811106: cytochrome c oxidase subunit 7b [K02271]
- 116812505: cytochrome c oxidase subunit 7b [K02271]
- 116812582: cytochrome c oxidase subunit 7b [K02271]
- 116456710: cytochrome c oxidase subunit 7b [K02271]
- 116484067: cytochrome c oxidase subunit 7c [K02272]
- 116457035: cytochrome c oxidase subunit 7c [K02272]
- 116457630: cytochrome c oxidase subunit 7c [K02272]
- 116466514: cytochrome c oxidase subunit 7c [K02272]
- 116471025: cytochrome c oxidase subunit 7c [K02272]
- 116485090: cytochrome c oxidase subunit 8 [K02273]
- 116468931: cytochrome c oxidase subunit 8 [K02273]
- ATP5F1A (116468579): ATP synthase subunit alpha, mitochondrial [K02132]
- ATP5F1B (116480897): ATP synthase subunit beta, mitochondrial [K02133; EC 7.1.2.2]
- ATP5F1C (116468460): ATP synthase subunit gamma, mitochondrial isoform X1 [K02136]
- ATP5F1D (116483820): ATP synthase subunit delta, mitochondrial [K02134]
- 116463284: F-type H+-transporting ATPase subunit epsilon [K02135]
- 116463374: F-type H+-transporting ATPase subunit epsilon [K02135]
- 116466389: F-type H+-transporting ATPase subunit epsilon [K02135]
- 116810171: F-type H+-transporting ATPase subunit a [K02126]
- 116810507: F-type H+-transporting ATPase subunit a [K02126]
- 116809726: F-type H+-transporting ATPase subunit b [K02127]
- ATP5PB (116469616): ATP synthase F(0) complex subunit B1, mitochondrial [K02127]
- 116467551: F-type H+-transporting ATPase subunit c [K02128]
- 116468490: F-type H+-transporting ATPase subunit c [K02128]
- ATP5MC3 (116810638): ATP synthase F(0) complex subunit C3, mitochondrial [K02128]
- 116811267: F-type H+-transporting ATPase subunit c [K02128]
- ATP5MC2 (116480990): LOW QUALITY PROTEIN: ATP synthase F(0) complex subunit C2, mitochondrial [K02128]
- 116479340: F-type H+-transporting ATPase subunit c [K02128]
- ATP5MC1 (116474681): ATP synthase F(0) complex subunit C1, mitochondrial [K02128]
- ATP5PD (116483666): ATP synthase subunit d, mitochondrial [K02138]
- ATP5PO (116482310): ATP synthase subunit O, mitochondrial [K02137]
- ATP5PF (116482164): ATP synthase-coupling factor 6, mitochondrial isoform X1 [K02131]
- 116811837: voltage-dependent anion channel protein 1 [K05862]
- VDAC1 (116471501): voltage-dependent anion-selective channel protein 1 [K05862]
- VDAC2 (116459956): voltage-dependent anion-selective channel protein 2 [K15040]
- VDAC3 (116461833): voltage-dependent anion-selective channel protein 3 isoform X1 [K15041]
- SLC25A6 (116811486): ADP/ATP translocase 3 [K05863]
- SLC25A5 (116811994): ADP/ATP translocase 2 [K05863]
- SLC25A31 (116463829): ADP/ATP translocase 4 [K05863]
- SLC25A4 (116466073): ADP/ATP translocase 1 [K05863]
- PPIF (116460298): peptidyl-prolyl cis-trans isomerase F, mitochondrial [K09565; EC 5.2.1.8]
- 116476907: cytochrome c [K08738]
- 116809676: cytochrome c [K08738]
- 116811446: cytochrome c [K08738]
- 116471160: cytochrome c [K08738]
- 116812987: cytochrome c [K08738]
- APAF1 (116479141): apoptotic protease-activating factor 1 isoform X1 [K02084]
- CASP9 (116812958): caspase-9 isoform X1 [K04399; EC 3.4.22.62]
- PSMA6 (116484618): proteasome subunit alpha type-6 isoform X1 [K02730; EC 3.4.25.1]
- 116476791: LOW QUALITY PROTEIN: proteasome subunit alpha type-2 [K02726; EC 3.4.25.1]
- PSMA2 (116812514): proteasome subunit alpha type-2 isoform X1 [K02726; EC 3.4.25.1]
- 116473013: proteasome subunit alpha type-4-like [K02728; EC 3.4.25.1]
- PSMA4 (116482501): proteasome subunit alpha type-4 isoform X2 [K02728; EC 3.4.25.1]
- PSMA8 (116468102): proteasome subunit alpha-type 8 isoform X1 [K02731; EC 3.4.25.1]
- PSMA7 (116461471): proteasome subunit alpha type-7 [K02731; EC 3.4.25.1]
- PSMA5 (116469659): proteasome subunit alpha type-5 [K02729; EC 3.4.25.1]
- PSMA1 (116476488): proteasome subunit alpha type-1 isoform X1 [K02725; EC 3.4.25.1]
- PSMA3 (116484774): proteasome subunit alpha type-3 [K02727; EC 3.4.25.1]
- PSMB6 (116459066): proteasome subunit beta type-6 isoform X1 [K02738; EC 3.4.25.1]
- PSMB7 (116475643): proteasome subunit beta type-7 isoform X4 [K02739; EC 3.4.25.1]
- 116810323: proteasome subunit beta type-3-like [K02735; EC 3.4.25.1]
- PSMB3 (116474730): proteasome subunit beta type-3 [K02735; EC 3.4.25.1]
- PSMB2 (116472932): proteasome subunit beta type-2 [K02734; EC 3.4.25.1]
- PSMB5 (116484906): proteasome subunit beta type-5 isoform X1 [K02737; EC 3.4.25.1]
- PSMB1 (116474191): proteasome subunit beta type-1 [K02732; EC 3.4.25.1]
- PSMB4 (116469443): proteasome subunit beta type-4 [K02736; EC 3.4.25.1]
- 116461712: 26S proteasome regulatory subunit T1 [K03061]
- PSMC2 (116814198): 26S proteasome regulatory subunit 7 [K03061]
- 116809684: 26S proteasome regulatory subunit T2 [K03062]
- 116471161: 26S proteasome regulatory subunit T2 [K03062]
- PSMC1 (116456295): 26S proteasome regulatory subunit 4 [K03062]
- PSMC4 (116480690): 26S proteasome regulatory subunit 6B isoform X1 [K03063]
- 116813279: 26S proteasome regulatory subunit T4 [K03064]
- PSMC6 (116456332): 26S proteasome regulatory subunit 10B isoform X1 [K03064]
- PSMC3 (116476272): 26S proteasome regulatory subunit 6A [K03065]
- PSMC5 (116458738): 26S proteasome regulatory subunit 8 isoform X1 [K03066]
- PSMD2 (116479902): 26S proteasome non-ATPase regulatory subunit 2 [K03028]
- PSMD1 (116810091): 26S proteasome non-ATPase regulatory subunit 1 [K03032]
- PSMD3 (116474767): 26S proteasome non-ATPase regulatory subunit 3 [K03033]
- PSMD9 (116477784): 26S proteasome non-ATPase regulatory subunit 9 isoform X1 [K06693]
- PSMD12 (116483230): 26S proteasome non-ATPase regulatory subunit 12 [K03035]
- PSMD11 (116474472): 26S proteasome non-ATPase regulatory subunit 11 [K03036]
- PSMD6 (116466621): 26S proteasome non-ATPase regulatory subunit 6 isoform X1 [K03037]
- PSMD7 (116471451): 26S proteasome non-ATPase regulatory subunit 7 [K03038]
- PSMD13 (116466559): 26S proteasome non-ATPase regulatory subunit 13 [K03039]
- PSMD4 (116469451): 26S proteasome non-ATPase regulatory subunit 4 isoform X1 [K03029]
- PSMD14 (116810748): 26S proteasome non-ATPase regulatory subunit 14 isoform X1 [K03030]
- PSMD8 (116480744): 26S proteasome non-ATPase regulatory subunit 8 [K03031]
- ADRM1 (116461465): proteasomal ubiquitin receptor ADRM1 [K06691]
- SEM1 (116813839): 26S proteasome complex subunit SEM1 isoform X1 [K10881]
- MAP3K10 (116480038): mitogen-activated protein kinase kinase kinase 10 [K04418; EC 2.7.11.25]
- 116464513: mitogen-activated protein kinase kinase kinase 10 [K04418; EC 2.7.11.25]
- 116464517: mitogen-activated protein kinase kinase kinase 10 [K04418; EC 2.7.11.25]
- ERN1 (116458727): serine/threonine-protein kinase/endoribonuclease IRE1 isoform X1 [K08852; EC 2.7.11.1, 3.1.26.-]
- TRAF2 (116475877): TNF receptor-associated factor 2 isoform X3 [K03173; EC 2.3.2.27]
- MAP3K5 (116472781): mitogen-activated protein kinase kinase kinase 5 isoform X1 [K04426; EC 2.7.11.25]
- MAP2K7 (116478375): dual specificity mitogen-activated protein kinase kinase 7 isoform X1 [K04431; EC 2.7.12.2]
- MTOR (116812918): serine/threonine-protein kinase mTOR isoform X1 [K07203; EC 2.7.11.1]
- ULK1 (116477673): serine/threonine-protein kinase ULK1 isoform X1 [K21357; EC 2.7.11.1]
- ULK2 (116483081): serine/threonine-protein kinase ULK2 [K08269; EC 2.7.11.1]
- ATG101 (116461657): autophagy-related protein 101 [K19730]
- ATG13 (116476294): autophagy-related protein 13 isoform X1 [K08331]
- RB1CC1 (116813298): RB1-inducible coiled-coil protein 1 isoform X1 [K17589]
- AMBRA1 (116476298): activating molecule in BECN1-regulated autophagy protein 1 isoform X1 [K17985]
- BECN1 (116474889): beclin-1 isoform X1 [K08334]
- BECN2 (116457644): beclin-2 [K08334]
- PIK3R4 (116461710): phosphoinositide 3-kinase regulatory subunit 4 [K08333; EC 2.7.11.1]
- ATG14 (116484834): beclin 1-associated autophagy-related key regulator [K17889]
- NRBF2 (116458510): nuclear receptor-binding factor 2 isoform X1 [K21246]
- PIK3C3 (116468590): phosphatidylinositol 3-kinase catalytic subunit type 3 isoform X1 [K00914; EC 2.7.1.137]
- ATG2B (116484631): autophagy-related protein 2 homolog B isoform X1 [K17906]
- ATG2A (116468972): autophagy-related protein 2 homolog A isoform X1 [K17906]
- WIPI2 (116810832): WD repeat domain phosphoinositide-interacting protein 2 isoform X1 [K17908]
- 116811370: WD repeat domain phosphoinositide-interacting protein 2-like [K17908]
- WIPI1 (116483631): WD repeat domain phosphoinositide-interacting protein 1 [K17908]
- 116475268: LOW QUALITY PROTEIN: WD repeat domain phosphoinositide-interacting protein 2 [K17908]

Compounds on the reference map, across all species:
L-Glutamate; Calcium cation; Potassium cation; D-myo-Inositol 1,4,5-trisphosphate; Sodium cation; 1-Phosphatidyl-1D-myo-inositol 3-phosphate

Related pathways:
- Oxidative phosphorylation; RNA polymerase; Basal transcription factors; Proteasome; Calcium signaling pathway; p53 signaling pathway; Autophagy - animal; Protein processing in endoplasmic reticulum; Endocytosis; Apoptosis; Glutamatergic synapse
